MapMan bin: Redox homeostasis > ascorbate-based redox regulation > cyt-b561 electron shuttle hemoprotein (CYBASC)
Species: Eucalyptus grandis
Database: MapMan bin assignment (PLAZA 5.0)
Identifier: 10.5.5
Parent bin: Redox homeostasis > ascorbate-based redox regulation

Genes assigned to this bin (6):
LOC104453637, LOC104422082, LOC104448842, LOC104419499, LOC104453828, LOC104433016
